Isoleucine biosynthesis from threonine

Organism: Zea mays ver5
Source: Plant Reactome R-ZMY-1119460; GO: L-isoleucine biosynthetic process (GO:1901705)

Inferred computationally, by protein orthology, from the curated rice pathway; names of forms and residue numbers follow that pathway's proteins.

Part of: Amino acid biosynthesis

Steps in order:

Step 1: threonine ammonia-lyase
L-Thr -> 2OBUTA + NH3
Takes place in: cytosol
Catalysed by: Homologues of cysteine synthase (LOC_OS03G50510.1), threonine deaminase activity (EC 4.3.1.19)
Where:
  L-Thr = L-threonine zwitterion
  2OBUTA = 2-oxobutanoate
  Homologues of cysteine synthase (LOC_OS03G50510.1) = any of Zm00001eb216240, Zm00001eb055020
Followed by: step 2

Step 2: acetolactate synthase
2OBUTA + PYR -> 2-aceto-2-hydroxy-butyrate + CO2
Takes place in: cytosol
Catalysed by: acetolactate synthase, acetolactate synthase activity (EC 2.2.1.6)
Where:
  PYR = pyruvate
  2-aceto-2-hydroxy-butyrate = (S)-2-acetyl-2-hydroxybutanoic acid
  acetolactate synthase = any of Homologues of ACT domain containing protein (LOC_OS02G39570.1), Homologues of thiamine pyrophosphate enzyme (LOC_OS02G30630.1), Homologues of MYB family transcription factor (LOC_OS02G34630.1), Zm00001eb331530, Zm00001eb056450, Zm00001eb336190, Zm00001eb013520, Zm00001eb351810
  Homologues of ACT domain containing protein (LOC_OS02G39570.1) = any of Zm00001eb246720, Zm00001eb184310
  Homologues of thiamine pyrophosphate enzyme (LOC_OS02G30630.1) = any of Zm00001eb241810, Zm00001eb180890
  Homologues of MYB family transcription factor (LOC_OS02G34630.1) = any of Zm00001eb181960, Zm00001eb243450
Followed by: step 3

Step 3: ketol-acid reductoisomerase
2-aceto-2-hydroxy-butyrate + NADPH + H+ -> 2,3-dihydroxy-3-methylvalerate + NADP+
Takes place in: cytosol
Catalysed by: ketol-acid reductoisomerase, ketol-acid reductoisomerase activity (EC 1.1.1.86)
Where:
  2,3-dihydroxy-3-methylvalerate = (2R,3R)-2,3-dihydroxy-3-methylpentanoic acid
  ketol-acid reductoisomerase = any of Zm00001eb344300, Zm00001eb158190
Followed by: step 4

Step 4: dihydroxy-acid dehydratase
2,3-dihydroxy-3-methylvalerate -> 2-keto-3-methyl-valerate + H2O
Takes place in: cytosol
Catalysed by: Homologues of dihydroxy-acid dehydratase (LOC_OS08G44530.1), dihydroxy-acid dehydratase activity (EC 4.2.1.9)
Where:
  2-keto-3-methyl-valerate = (S)-3-methyl-2-oxovaleric acid
  Homologues of dihydroxy-acid dehydratase (LOC_OS08G44530.1) = any of Zm00001eb175970, Zm00001eb039310
Followed by: step 5

Step 5: branched-chain amino acid aminotransferase
2-keto-3-methyl-valerate + L-Glu -> L-Ile + 2OG
Takes place in: cytosol
Catalysed by: branched-chain-amino-acid transaminase, branched-chain-amino-acid:2-oxoglutarate transaminase activity (EC 2.6.1.42)
Where:
  L-Glu = L-glutamate(1-)
  L-Ile = L-isoleucine zwitterion
  2OG = 2-oxoglutarate(2-)
  branched-chain-amino-acid transaminase = any of Zm00001eb022930, Zm00001eb074240, Zm00001eb404340

Members (20): Zm00001eb013520, Zm00001eb022930, Zm00001eb039310, Zm00001eb055020, Zm00001eb056450, Zm00001eb074240, Zm00001eb158190, Zm00001eb175970, Zm00001eb180890, Zm00001eb181960, Zm00001eb184310, Zm00001eb216240, Zm00001eb241810, Zm00001eb243450, Zm00001eb246720, Zm00001eb331530, Zm00001eb336190, Zm00001eb344300, Zm00001eb351810, Zm00001eb404340